S-adenosyl-L-methionine biosynthesis in Blattabacterium cuenoti STAT

Class: Amino-acid biosynthesis. Proteins placed by automatic annotation (unreviewed entries).

Sub-pathway: S-adenosyl-L-methionine from L-methionine
Step 1 of 1: methionine adenosyltransferase (EC 2.5.1.6). Genes: metK (STAT_300, A0A224AJB7)
  L-methionine + ATP + H2O = S-adenosyl-L-methionine + phosphate + diphosphate [RHEA:21080]
